A KEGG organism pathway
Organism: Ahrensia marina (Prokaryotes > Bacteria > Alphaproteobacteria > Ahrensia)
Genes are placed on KEGG's reference pathway by orthology. The organism may not use every step.

Reactions:
- 2-Oxo-2,3-dihydrofuran-5-acetate => 3-Oxoadipate. 2-Oxo-2,3-dihydrofuran-5-acetate + H2O <=> 3-Oxoadipate (R02991, EC 3.1.1.24). Catalysed by 3-oxoadipate enol-lactonase: ABWH92_05810.
- Cyclohexane-1-carboxylate => trans-4-Hydroxycyclohexanecarboxylate. Cyclohexane-1-carboxylate + 2 Reduced ferredoxin + Oxygen + 2 H+ <=> trans-4-Hydroxycyclohexanecarboxylate + 2 Oxidized ferredoxin + H2O (R13327, EC 1.14.15.40). Catalysed by 3-phenylpropionate/trans-cinnamate dioxygenase ferredoxin reductase component: ABWH92_16160; ferredoxin, 2Fe-2S: ABWH92_11410.
- Benzene-1,2,4-triol => 3-Hydroxy-cis,cis-muconate. Benzene-1,2,4-triol + Oxygen <=> 3-Hydroxy-cis,cis-muconate (R04061, EC 1.13.11.37). Catalysed by hydroxyquinol 1,2-dioxygenase: ABWH92_10430.
- 2-Maleylacetate => 3-Oxoadipate. 3-Oxoadipate + NAD+ <=> 2-Maleylacetate + NADH + H+ (R02988, EC 1.3.1.32). Catalysed by maleylacetate reductase: ABWH92_10395.
- 3-Oxoadipate => Succinyl-CoA. 3-Oxoadipate + Acetyl-CoA <=> Acetoacetate + Succinyl-CoA (R13360, EC 2.3.1.318). Catalysed by 3-oxoadipate:acetyl-CoA acetyltransferase: ABWH92_10435.
- 2-Maleylacetate => 3-Oxoadipate. 3-Oxoadipate + NADP+ <=> 2-Maleylacetate + NADPH + H+ (R02989, EC 1.3.1.32). Catalysed by maleylacetate reductase: ABWH92_10395.
- 2-Carboxy-2,5-dihydro-5-oxofuran-2-acetate <=> 2-Oxo-2,3-dihydrofuran-5-acetate. 2-Carboxy-2,5-dihydro-5-oxofuran-2-acetate <=> 2-Oxo-2,3-dihydrofuran-5-acetate + CO2 (R03470, EC 4.1.1.44). Catalysed by 4-carboxymuconolactone decarboxylase: ABWH92_12045.
- 4-Hydroxybenzoyl-CoA => 4-Hydroxybenzoate. 4-Hydroxybenzoyl-CoA + H2O <=> 4-Hydroxybenzoate + CoA (R01301, EC 3.1.2.23). Catalysed by 4-hydroxybenzoyl-CoA thioesterase: ABWH92_12565.
- Glutaryl-CoA => Crotonoyl-CoA. Glutaryl-CoA + Electron-transferring flavoprotein <=> Crotonoyl-CoA + Reduced electron-transferring flavoprotein + CO2 (R02488, EC 1.3.8.6). Catalysed by glutaryl-CoA dehydrogenase: ABWH92_17975.
- Crotonoyl-CoA => (S)-3-Hydroxybutanoyl-CoA. (S)-3-Hydroxybutanoyl-CoA <=> Crotonoyl-CoA + H2O (R03026, EC 4.2.1.17). Catalysed by enoyl-CoA hydratase: ABWH92_03420.
- (S)-3-Hydroxybutanoyl-CoA => Acetoacetyl-CoA. (S)-3-Hydroxybutanoyl-CoA + NADP+ <=> Acetoacetyl-CoA + NADPH + H+ (R01976, EC 1.1.1.157). Catalysed by 3-hydroxybutyryl-CoA dehydrogenase: ABWH92_05035.
- Acetoacetyl-CoA => Acetyl-CoA. 2 Acetyl-CoA <=> CoA + Acetoacetyl-CoA (R00238, EC 2.3.1.9). Catalysed by acetyl-CoA C-acetyltransferase: ABWH92_04820.

The pathway described above: Benzoate degradation - Ahrensia marina
KEGG pathway amax00362
Class: Metabolism > Xenobiotics biodegradation and metabolism
